# Secondary metabolism > terpenoids > cycloartenol biosynthesis > cycloartenol synthase

Organism: Beta vulgaris subsp. vulgaris
Source: MapMan bin assignment (MapMan store resource 534)

Genes assigned to this bin (1):
- bv5_108410_dxgr

Identifier: 9.1.5.3
Parent bin: Secondary metabolism > terpenoids > cycloartenol biosynthesis
